A KEGG organism pathway
Organism: Cellulomonas wangleii (Prokaryotes > Bacteria > Actinomycetota > Cellulomonas)
Genes are placed on KEGG's reference pathway by orthology. The organism may not use every step.

Reactions
  5-Oxopentanoate <=> Glutarate. 5-Oxopentanoate + NAD+ + H2O <=> Glutarate + NADH + H+ (R02401, EC 1.2.1.20). Catalysed by succinate-semialdehyde dehydrogenase / glutarate-semialdehyde dehydrogenase: KG103_07685, KG103_12975.
  Acetoacetyl-CoA => Acetyl-CoA. 2 Acetyl-CoA <=> CoA + Acetoacetyl-CoA (R00238, EC 2.3.1.9). Catalysed by acetyl-CoA C-acetyltransferase: KG103_14985, KG103_18350.
  L-Lysine <=> D-Lysine (R00460, EC 5.1.1.10). Catalysed by amino-acid racemase: KG103_04905.
  Enzyme N6-(dihydrolipoyl)lysine => Enzyme N6-(lipoyl)lysine. Enzyme N6-(dihydrolipoyl)lysine + NAD+ <=> Enzyme N6-(lipoyl)lysine + NADH + H+ (R07618, EC 1.8.1.4). Catalysed by dihydrolipoyl dehydrogenase: lpdA (KG103_10770).

The pathway described above: Lysine degradation - Cellulomonas wangleii
KEGG pathway cwan00310
Class: Metabolism > Amino acid metabolism
